N(7)-methylguanine-tRNA biosynthesis in Fonsecaea nubica

Class: tRNA modification. Proteins placed by automatic annotation (unreviewed entries).

Member: tRNA (guanine(46)-N(7))-methyltransferase (EC 2.1.1.33). Genes: TRM8 (AYO20_11288, A0A178BX27)
  guanosine(46) in tRNA + S-adenosyl-L-methionine = N(7)-methylguanosine(46) in tRNA + S-adenosyl-L-homocysteine [RHEA:42708]
Other members. Genes: AYO20_04018 (A0A178D4L2)
